Organism: Arabidopsis thaliana
Source: MapMan bin assignment (Mercator4 X4, Ensembl Plants 39)

Genes assigned to this bin (5):
ACHT1 ACHT2 ACHT3 ACHT4 ACHT5

MapMan bin: Redox homeostasis > chloroplast redox homeostasis > ACHT atypical thioredoxin
Identifier: 10.5.7
Parent bin: Redox homeostasis > chloroplast redox homeostasis
